One subsystem of EMBL GEMs Sphingobium herbicidovorans MH, a genome-scale metabolic model of Sphingobium herbicidovorans MH: 9 reactions and 14 genes.
The model file names no subsystems; reactions are grouped by the subsystem or pathway that their identifiers have in BiGG, VMH, KEGG or MetaCyc, so a group may be only a fragment of its pathway.

- Acetate + ATP + CoA → Acetyl-CoA + AMP + Diphosphate in the cytosol. Acetyl-CoA synthetase (EC 6.2.1.1), encoded by WP_037465329.1.
- Acetaldehyde + CoA + NAD+ ⇌ Acetyl-CoA + H+ + NADH in the cytosol. Acetaldehyde dehydrogenase (acetylating) (EC 1.2.1.10), encoded by WP_037467393.1.
- Acetyl-CoA + Phosphate ⇌ Acetyl phosphate + CoA in the cytosol. Phosphotransacetylase (EC 2.3.1.8), encoded by WP_021245224.1.
- Reduced glutathione + D-Lactaldehyde + NAD+ ⇌ H+ + (R)-S-Lactoylglutathione + NADH in the cytosol. D-Lactaldehyde NAD+ oxidoreductase (glutathione-formylating), encoded by WP_037467079.1 or WP_037467480.1.
- H+ + Oxaloacetate → CO2 + Pyruvate in the cytosol. Oxaloacetate decarboxylase (EC 4.1.1.3), encoded by WP_037466578.1.
- CoA + H+ + Pyruvate + Flavodoxin (oxidized) - obsolete → Acetyl-CoA + CO2 + Flavodoxin (reduced) - obsolete in the cytosol. Pyruvate flavodoxin oxidoreductase (EC 1.2.7.-, 1.2.7.1), encoded by WP_037462855.1 and WP_037464201.1.
- H+ + Pyruvate → Acetaldehyde + CO2 in the cytosol. Pyruvate decarboxylase (EC 4.1.1.1), encoded by WP_037468004.1.
- Acetaldehyde + H+ + NADH → Ethanol + NAD+ in the cytosol. Alcohol dehydrogenase  reverse rxn  acetaldehyde   ethanol (EC 1.1.1.71), encoded by WP_007683342.1 or WP_020997467.1.
- Ethanol + NAD+ ⇌ Acetaldehyde + H+ + NADH in the cytosol. Alcohol dehydrogenase (ethanol) (EC 1.1.1.71), encoded by WP_007683342.1 or WP_031942785.1 or WP_037465914.1 or WP_037467480.1 or WP_037468428.1.

Genes: WP_037467393.1, WP_037465329.1, WP_007683342.1, WP_020997467.1, WP_031942785.1, WP_037465914.1, WP_037467480.1, WP_037468428.1, WP_037467079.1, WP_037466578.1, WP_037462855.1, WP_037464201.1, WP_021245224.1, WP_037468004.1

Subsystem: Pyruvate metabolism